AMP biosynthesis via de novo pathway in Cyclobacterium marinum DSM 745

Class: Purine metabolism. Proteins placed by automatic annotation (unreviewed entries).

Sub-pathway: AMP from IMP
Step 1 of 2: adenylosuccinate synthase (EC 6.3.4.4). Genes: purA (Cycma_2853, G0J1F2)
  IMP + L-aspartate + GTP = N(6)-(1,2-dicarboxyethyl)-AMP + GDP + phosphate + 2 H(+) [RHEA:15753]
Step 2 of 2: adenylosuccinate lyase (EC 4.3.2.2). Genes: Cycma_0756 (G0J221)
  N(6)-(1,2-dicarboxyethyl)-AMP = fumarate + AMP [RHEA:16853]
  (2S)-2-[5-amino-1-(5-phospho-beta-D-ribosyl)imidazole-4-carboxamido]succinate = 5-amino-1-(5-phospho-beta-D-ribosyl)imidazole-4-carboxamide + fumarate [RHEA:23920]
